Organism: Aerococcus tenax. Proteins placed by automatic annotation (unreviewed entries).

Sub-pathway: L-tryptophan from chorismate
Step 2 of 5: anthranilate phosphoribosyltransferase (EC 2.4.2.18). Genes: trpD (F6I34_06660, A0A5N1BIQ8)
  N-(5-phospho-beta-D-ribosyl)anthranilate + diphosphate = 5-phospho-alpha-D-ribose 1-diphosphate + anthranilate [RHEA:11768]
Step 3 of 5: phosphoribosylanthranilate isomerase (EC 5.3.1.24). Genes: trpF (F6I34_06670, A0A5N1BH81)
  N-(5-phospho-beta-D-ribosyl)anthranilate = 1-(2-carboxyphenylamino)-1-deoxy-D-ribulose 5-phosphate [RHEA:21540]
Step 4 of 5: indole-3-glycerol-phosphate synthase (EC 4.1.1.48). Genes: trpC (F6I34_06665, A0A5N1BH40)
  1-(2-carboxyphenylamino)-1-deoxy-D-ribulose 5-phosphate + H(+) = (1S,2R)-1-C-(indol-3-yl)glycerol 3-phosphate + CO2 + H2O [RHEA:23476]
Step 5 of 5: tryptophan synthase (EC 4.2.1.20). Genes: trpB (F6I34_09010, A0A5N1BEY9), trpA (F6I34_06680, A0A5N1BJF8), trpB (F6I34_06675, A0A5N1BMR8)
  (1S,2R)-1-C-(indol-3-yl)glycerol 3-phosphate + L-serine = D-glyceraldehyde 3-phosphate + L-tryptophan + H2O [RHEA:10532]

Pathway: L-tryptophan biosynthesis (amino-acid biosynthesis) in Aerococcus tenax.
